FAD biosynthesis in Rhodoplanes elegans

Class: Cofactor biosynthesis. Proteins placed by automatic annotation (unreviewed entries).

Sub-pathway: FAD from FMN
Step 1 of 1: FAD synthase (EC 2.7.7.2); riboflavin kinase (EC 2.7.1.26). Genes: ribF (CH338_26210, A0A327JYX3)
  FMN + ATP + H(+) = FAD + diphosphate [RHEA:17237]
  riboflavin + ATP = FMN + ADP + H(+) [RHEA:14357]
